# Thiamine metabolism - Neisseria dumasiana
KEGG pathway ndu00730
Organism: Neisseria dumasiana (Prokaryotes > Bacteria > Betaproteobacteria > Neisseria)
Genes are placed on KEGG's reference pathway by orthology. The organism may not use every step.
Class: Metabolism > Metabolism of cofactors and vitamins

## Thiamine biosynthesis, prokaryotes, AIR (+ DXP/glycine) => TMP/TPP (module M00895, partly present)
1. Sulfur-carrier protein => Adenylyl-[sulfur-carrier protein]. Reaction R07459. No gene is listed for this step.
2. Adenylyl-[sulfur-carrier protein] => Thiocarboxy-[sulfur-carrier protein]. Reaction R07461. No gene is listed for this step.
3. New starting compound: Glycine => Iminoglycine. Glycine + Oxygen <=> Iminoglycine + Hydrogen peroxide (R07463, EC 1.4.3.19). Catalysed by glycine oxidase: LVJ88_01055.
4. 1-Deoxy-D-xylulose 5-phosphate + Iminoglycine + Thiocarboxy-[sulfur-carrier protein] => 2-[(2R,5Z)-2-Carboxy-4-methylthiazol-5(2H)-ylidene]ethyl phosphate. 1-Deoxy-D-xylulose 5-phosphate + Iminoglycine + Thiocarboxy-[sulfur-carrier protein] <=> 2-[(2R,5Z)-2-Carboxy-4-methylthiazol-5(2H)-ylidene]ethyl phosphate + Sulfur-carrier protein + 2 H2O (R10247, EC 2.8.1.10). Catalysed by thiazole synthase: LVJ88_01065.
5. 2-[(2R,5Z)-2-Carboxy-4-methylthiazol-5(2H)-ylidene]ethyl phosphate => 2-(2-Carboxy-4-methylthiazol-5-yl)ethyl phosphate. Reaction R09977. No gene is listed for this step.
6. New starting compound: Aminoimidazole ribotide => 4-Amino-2-methyl-5-(phosphooxymethyl)pyrimidine. Aminoimidazole ribotide + S-Adenosyl-L-methionine <=> 4-Amino-2-methyl-5-(phosphooxymethyl)pyrimidine + 5'-Deoxyadenosine + L-Methionine + Formate + CO (R03472, EC 4.1.99.17). Catalysed by phosphomethylpyrimidine synthase: thiC (LVJ88_01050).
7. 4-Amino-2-methyl-5-(phosphooxymethyl)pyrimidine => 4-Amino-5-hydroxymethyl-2-methylpyrimidine diphosphate. ATP + 4-Amino-2-methyl-5-(phosphooxymethyl)pyrimidine <=> ADP + 4-Amino-5-hydroxymethyl-2-methylpyrimidine diphosphate (R04509, EC 2.7.4.7). Catalysed by hydroxymethylpyrimidine/phosphomethylpyrimidine kinase: thiD (LVJ88_06420).
8. 4-Amino-5-hydroxymethyl-2-methylpyrimidine diphosphate + 2-(2-Carboxy-4-methylthiazol-5-yl)ethyl phosphate => Thiamin monophosphate. 4-Amino-5-hydroxymethyl-2-methylpyrimidine diphosphate + 2-(2-Carboxy-4-methylthiazol-5-yl)ethyl phosphate <=> Thiamin monophosphate + Diphosphate + CO2 (R10712, EC 2.5.1.3). Catalysed by thiamine-phosphate pyrophosphorylase: thiE (LVJ88_10255).
9. Thiamin monophosphate => Thiamin diphosphate. ATP + Thiamin monophosphate <=> ADP + Thiamin diphosphate (R00617, EC 2.7.4.16). Catalysed by thiamine-monophosphate kinase: thiL (LVJ88_10505).

## Thiamine salvage pathway, HMP/HET => TMP (module M00899, partly present)
1. 5-(2-Hydroxyethyl)-4-methylthiazole => 4-Methyl-5-(2-phosphooxyethyl)thiazole. Reaction R04448. No gene is listed for this step.
2. New starting compound: 4-Amino-5-hydroxymethyl-2-methylpyrimidine => 4-Amino-2-methyl-5-(phosphooxymethyl)pyrimidine. ATP + 4-Amino-5-hydroxymethyl-2-methylpyrimidine <=> ADP + 4-Amino-2-methyl-5-(phosphooxymethyl)pyrimidine (R03471, EC 2.7.1.49). Catalysed by hydroxymethylpyrimidine/phosphomethylpyrimidine kinase: thiD.
3. 4-Amino-2-methyl-5-(phosphooxymethyl)pyrimidine => 4-Amino-5-hydroxymethyl-2-methylpyrimidine diphosphate. Reaction R04509 (thiD), as in step 7 of module M00895.
4. 4-Amino-5-hydroxymethyl-2-methylpyrimidine diphosphate + 4-Methyl-5-(2-phosphooxyethyl)thiazole => Thiamin monophosphate. 4-Amino-5-hydroxymethyl-2-methylpyrimidine diphosphate + 4-Methyl-5-(2-phosphooxyethyl)thiazole <=> Diphosphate + Thiamin monophosphate (R03223, EC 2.5.1.3). Catalysed by thiamine-phosphate pyrophosphorylase: thiE.

## Further reactions
  Thiamin monophosphate => Thiamine. Thiamin monophosphate + H2O <=> Thiamine + Orthophosphate (R02135, EC 3.1.3.100). Catalysed by ribosome biogenesis GTPase / thiamine phosphate phosphatase: rsgA (LVJ88_12245).
  Thiamin diphosphate => Thiamin monophosphate. Thiamin diphosphate + H2O <=> Thiamin monophosphate + Orthophosphate (R00615, EC 3.6.1.-). Catalysed by ribosome biogenesis GTPase / thiamine phosphate phosphatase: rsgA.
  Thiamin diphosphate => Thiamin triphosphate. Thiamin diphosphate + ADP <=> Thiamin triphosphate + AMP (R11319, EC 2.7.4.3). Catalysed by adenylate kinase: adk (LVJ88_05120).
  D-Glyceraldehyde 3-phosphate + Pyruvate => 1-Deoxy-D-xylulose 5-phosphate. Pyruvate + D-Glyceraldehyde 3-phosphate <=> 1-Deoxy-D-xylulose 5-phosphate + CO2 (R05636, EC 2.2.1.7). Catalysed by 1-deoxy-D-xylulose-5-phosphate synthase: dxs (LVJ88_11570).
  [Enzyme]-cysteine + L-Cysteine => [Enzyme]-S-sulfanylcysteine. [Enzyme]-cysteine + L-Cysteine <=> [Enzyme]-S-sulfanylcysteine + L-Alanine (R07460, EC 2.8.1.7). Catalysed by cysteine desulfurase: LVJ88_08790.
